EMBL GEMs Beutenbergia cavernae DSM 12333: Amino acids and related molecules
Organism: Beutenbergia cavernae DSM 12333
7 reactions and 7 genes.
The model file names no subsystems; reactions are grouped by the subsystem or pathway that their identifiers have in BiGG, VMH, KEGG or MetaCyc, so a group may be only a fragment of its pathway.

1. Acetylornithine deacetylase (ACODA_1), EC 3.5.1.14, 3.5.1.16
   N2-Acetyl-L-ornithine + H2O => Acetate + L Ornithine  (cytosol)
   Genes: WP_015882744.1

2. Ornithine transaminase (ORNTA_1), EC 2.6.1.13
   2-Oxoglutarate + L Ornithine => L-Glutamate + L-Glutamate 5-semialdehyde  (cytosol)
   Genes: WP_012725927.1

3. Dihydroxy acid dehydratase  2 3 dihydroxy 3 methylpentanoate (DHAD3)
   (R)-2,3-Dihydroxy-3-methylpentanoate => H2O + R 2 Oxo 3 methylpentanoate  (cytosol)
   Genes: WP_083769983.1

4. Isoleucine dehydrogenase (ILEDHr), EC 1.4.1.20, 1.4.1.9
   H2O + L-Isoleucine + NAD+ <=> H+ + NADH + Ammonium + R 2 Oxo 3 methylpentanoate  (cytosol)
   Genes: WP_015884565.1

5. Gamma glutamyltransferase (GGTAe2), EC 3.4.19, 3.4.19.13
   Reduced glutathione + H2O <=> Cys-Gly + L-Glutamate  (extracellular space)
   Genes: WP_012725507.1

6. Imidazolonepropionase (IZPN_1), EC 3.5.2, 3.5.2.7
   H2O + 4-Imidazolone-5-propanoate => N-Formimidoyl-L-glutamate  (cytosol)
   Genes: WP_015882335.1

7. Formimidoylglutamase (FGLU_1), EC 3.5.3.8
   H2O + N-Formimidoyl-L-glutamate => L-Glutamate + Formamide  (cytosol)
   Genes: WP_015882331.1